L-histidine biosynthesis in Alistipes indistinctus YIT 12060

Class: Amino-acid biosynthesis. Proteins placed by automatic annotation (unreviewed entries).

Sub-pathway: L-histidine from 5-phospho-alpha-D-ribose 1-diphosphate
Step 1 of 9: ATP phosphoribosyltransferase (EC 2.4.2.17). Genes: hisG (HMPREF9450_00373, G5H613)
  1-(5-phospho-beta-D-ribosyl)-ATP + diphosphate = 5-phospho-alpha-D-ribose 1-diphosphate + ATP [RHEA:18473]
Step 3 of 9: phosphoribosyl-AMP cyclohydrolase (EC 3.5.4.19); phosphoribosyl-ATP diphosphatase (EC 3.6.1.31). Genes: hisI (HMPREF9450_00366, G5H606)
  1-(5-phospho-beta-D-ribosyl)-5'-AMP + H2O = 1-(5-phospho-beta-D-ribosyl)-5-[(5-phospho-beta-D-ribosylamino)methylideneamino]imidazole-4-carboxamide [RHEA:20049]
  1-(5-phospho-beta-D-ribosyl)-ATP + H2O = 1-(5-phospho-beta-D-ribosyl)-5'-AMP + diphosphate + H(+) [RHEA:22828]
Step 4 of 9: 1-(5-phosphoribosyl)-5-[(5-phosphoribosylamino)methylideneamino]imidazole-4-carboxamide isomerase (EC 5.3.1.16). Genes: hisA (HMPREF9450_00368, G5H608)
  1-(5-phospho-beta-D-ribosyl)-5-[(5-phospho-beta-D-ribosylamino)methylideneamino]imidazole-4-carboxamide = 5-[(5-phospho-1-deoxy-D-ribulos-1-ylimino)methylamino]-1-(5-phospho-beta-D-ribosyl)imidazole-4-carboxamide [RHEA:15469]
Step 5 of 9: imidazole glycerol-phosphate synthase (EC 4.3.2.10). Genes: hisF (HMPREF9450_00367, G5H607)
  5-[(5-phospho-1-deoxy-D-ribulos-1-ylimino)methylamino]-1-(5-phospho-beta-D-ribosyl)imidazole-4-carboxamide + L-glutamine = D-erythro-1-(imidazol-4-yl)glycerol 3-phosphate + 5-amino-1-(5-phospho-beta-D-ribosyl)imidazole-4-carboxamide + L-glutamate + H(+) [RHEA:24793]
Step 5 of 9: imidazole glycerol-phosphate synthase (EC 4.3.2.10); glutaminase (EC 3.5.1.2). Genes: hisH (HMPREF9450_00369, G5H609)
  5-[(5-phospho-1-deoxy-D-ribulos-1-ylimino)methylamino]-1-(5-phospho-beta-D-ribosyl)imidazole-4-carboxamide + L-glutamine = D-erythro-1-(imidazol-4-yl)glycerol 3-phosphate + 5-amino-1-(5-phospho-beta-D-ribosyl)imidazole-4-carboxamide + L-glutamate + H(+) [RHEA:24793]
  L-glutamine + H2O = L-glutamate + NH4(+) [RHEA:15889]
Step 6 of 9: imidazoleglycerol-phosphate dehydratase (EC 4.2.1.19); histidinol-phosphatase (EC 3.1.3.15). Genes: hisB (HMPREF9450_00370, G5H610)
  D-erythro-1-(imidazol-4-yl)glycerol 3-phosphate = 3-(imidazol-4-yl)-2-oxopropyl phosphate + H2O [RHEA:11040]
  L-histidinol phosphate + H2O = L-histidinol + phosphate [RHEA:14465]
Step 7 of 9: histidinol-phosphate transaminase (EC 2.6.1.9). Genes: hisC (HMPREF9450_00371, G5H611)
  L-histidinol phosphate + 2-oxoglutarate = 3-(imidazol-4-yl)-2-oxopropyl phosphate + L-glutamate [RHEA:23744]
Step 8 of 9: histidinol-phosphatase (EC 3.1.3.15). Genes: HMPREF9450_01843 (G5HB28)
  L-histidinol phosphate + H2O = L-histidinol + phosphate [RHEA:14465]
Step 9 of 9: histidinol dehydrogenase (EC 1.1.1.23). Genes: hisD (HMPREF9450_00372, G5H612)
  L-histidinol + 2 NAD(+) + H2O = L-histidine + 2 NADH + 3 H(+) [RHEA:20641]
